Organism: Phyllostachys edulis
Source: MapMan bin assignment (PLAZA 5.0)

Genes assigned to this bin (8):
PH02Gene01123, PH02Gene42555, PH02Gene09222, PH02Gene36501, PH02Gene42561, PH02Gene23020, PH02Gene50911, PH02Gene11750

MapMan bin: Amino acid metabolism > biosynthesis > aspartate family > aspartate-derived amino acids > methionine > S-methylmethionine cycle > homocysteine S-methyltransferase
Identifier: 4.1.2.2.6.3.1
Parent bin: Amino acid metabolism > biosynthesis > aspartate family > aspartate-derived amino acids > methionine > S-methylmethionine cycle
